Pathway: RNA degradation - Acetivibrio clariflavus
KEGG pathway ccl03018
Organism: Acetivibrio clariflavus (Prokaryotes > Bacteria > Clostridia > Acetivibrio)
Derived from the reference map by orthology, which does not show that the pathway is active here.
Class: Genetic Information Processing > Folding, sorting and degradation

## Genes
- Clocl_1193: phosphopyruvate hydratase [K01689; EC 4.2.1.11]
- Clocl_1386: polyribonucleotide nucleotidyltransferase [K00962; EC 2.7.7.8]
- Clocl_1197: RNAse R [K12573; EC 3.1.13.1]
- Clocl_2631: DNA/RNA helicase, superfamily II [K05592; EC 5.6.2.7]
- Clocl_4117: transcription termination factor Rho [K03628]
- Clocl_1406: hypothetical protein [K18682; EC 3.1.-.-]
- Clocl_0952: hypothetical protein [K12574; EC 3.1.-.-]
- Clocl_2287: hypothetical protein [K12574; EC 3.1.-.-]
- Clocl_2229: 6-phosphofructokinase [K00850; EC 2.7.1.11]
- Clocl_2768: chaperone protein DnaK [K04043]
- Clocl_3918: chaperonin GroL [K04077; EC 5.6.1.7]
- Clocl_1745: RNA-binding protein Hfq [K03666]
